LOC107412425 targets
Ziziphus jujuba, PlantRegMap

Product: heat stress transcription factor A-4c
Method: promoter scan with the factor's binding motif, no further support

Genes with the motif in their promoter (303):
LOC107428873 LOC107422339 LOC107416780 LOC107408884 LOC107435310 LOC107420767 LOC107407555 LOC107405411 LOC107416450 LOC107412319 LOC107434469 LOC107410592 LOC107433278 LOC107420543 LOC107414003 LOC107428973 LOC107418307 LOC107417135 LOC107417608 LOC107411335 LOC107420270 LOC107408670 LOC107423769 LOC107429703 LOC107429386
LOC107419259 LOC107405803 LOC107423132 LOC107433756 LOC107423016 LOC107414539 LOC107411963 LOC107433208 LOC107407282 LOC107417180 LOC107434734 LOC107407816 LOC107424860 LOC107433468 TRNAT-UGU LOC107426019 LOC107426639 LOC107430718 LOC107411719 LOC107419639 LOC107433112 LOC107435316 LOC107420120 LOC107429636 LOC107425385
LOC107412883 LOC107430353 LOC107433305 LOC107408504 LOC107417934 LOC107412508 LOC107425999 LOC107421624 LOC107430622 LOC107425070 LOC107414260 LOC107405573 LOC107404930 LOC107409177 LOC107426748 LOC107430885 LOC107410784 LOC107430128 LOC107423438 LOC107422855 LOC107434285 LOC107426647 LOC107414401 LOC107404905 LOC107434332
LOC107422435 LOC107422726 LOC107424526 LOC107411865 LOC107425601 LOC107429592 LOC107419012 LOC107409610 LOC107415664 LOC107414591 LOC107435858 LOC107404197 LOC107434658 LOC107426348 LOC107423842 LOC107410819 LOC107410667 LOC107409403 LOC107411695 LOC107410947 LOC107424241 LOC107418232 LOC107420811 LOC107420260 LOC107427847
LOC107405364 LOC107422350 LOC107406465 LOC107419180 LOC107428409 LOC107433253 LOC107421606 LOC107434776 LOC107410968 LOC107414624 LOC107420415 LOC107408661 LOC107425359 LOC107417754 LOC107419171 LOC107428333 LOC107418681 LOC107417322 LOC107429967 LOC107433013 LOC107419805 LOC107432866 LOC107414903 LOC107403577 LOC107417981
LOC107432820 LOC107421195 LOC107407918 LOC107412874 LOC107410934 LOC107409101 LOC107410976 LOC107424822 LOC107432390 LOC107425097 LOC107408237 LOC107410695 LOC107431655 LOC107423439 LOC107417982 LOC107433286 LOC107409663 LOC107435224 LOC107435225 LOC107425642 LOC107432286 LOC107406146 LOC107417531 LOC107424344 LOC107411435
LOC107435336 LOC107424185 LOC107403670 LOC107418694 LOC107434035 LOC107430851 LOC107411423 LOC107414914 LOC107422037 LOC107406009 LOC107416578 LOC107418024 LOC107427224 LOC107430644 LOC107414637 LOC107411762 LOC107404094 LOC107434069 LOC107410580 LOC107422305 LOC107424256 LOC107428983 LOC107410479 LOC107412146 LOC107427227
LOC107432903 LOC107423731 LOC107410530 LOC107419139 LOC107428267 LOC107426350 LOC107428186 LOC107412290 LOC107413754 LOC107426171 LOC107420136 LOC107413381 LOC107427237 LOC107435295 LOC107408601 LOC107408212 LOC107420787 LOC107424186 LOC107409649 LOC107422262 LOC107414575 LOC107422703 LOC107409145 LOC107419078 LOC107425615
LOC107435984 LOC107418839 LOC107416159 LOC107429157 LOC107418561 LOC107411578 LOC107426002 LOC107408563 LOC107434164 LOC107417895 LOC107410614 LOC107415175 LOC107414588 LOC107429257 LOC107427953 LOC107431215 LOC107409083 LOC107422710 LOC107411011 LOC107409563 LOC107408195 LOC107428828 LOC107422484 LOC107404157 LOC107406192
LOC107414979 LOC107413321 LOC107413273 LOC107411565 LOC107418617 LOC107407190 LOC107403546 LOC107410916 LOC107421538 LOC107411694 LOC107418971 LOC107434698 LOC107407141 LOC107435321 LOC107414868 LOC107425150 LOC107417966 LOC107404176 LOC107428924 LOC107405922 LOC107434315 LOC107433487 LOC107429870 LOC107403656 LOC107410644
LOC107435868 LOC107403558 LOC107404760 LOC107425939 LOC107435055 TRNAL-UAA LOC107430250 LOC107421311 LOC107424461 LOC107406019 LOC107403290 LOC107417654 LOC107403886 LOC107421480 LOC107429814 LOC107426533 LOC107435589 LOC107415081 LOC107434774 LOC107408466 LOC107428445 LOC107426308 LOC107411299 LOC107415617 LOC107417516
LOC107420529 LOC107430928 LOC107429020 LOC107429605 LOC107412328 LOC107411849 LOC107403459 LOC107417933 LOC107423692 LOC107422030 LOC107410940 LOC107423190 LOC107434087 LOC107417773 LOC107429398 LOC107410672 LOC107422792 LOC107404158 LOC107415793 LOC107424572 LOC107405687 LOC107425995 LOC107430038 LOC107417520 LOC107412090
LOC107403888 LOC107430022 LOC107403934
